Pathway: Citrate cycle (TCA cycle) - Cinclus cinclus (white-throated dipper)
KEGG pathway ccic00020
Organism: Cinclus cinclus (white-throated dipper) (Eukaryotes > Animals > Birds > Passeriformes)
The steps and any description are KEGG's general ones. This genome's genes are matched to them by orthology.
Only part of this genome's gene assignments is listed here.
Class: Metabolism > Carbohydrate metabolism

The citrate cycle (TCA cycle, Krebs cycle) is an important aerobic pathway for the final steps of the oxidation of carbohydrates and fatty acids. The cycle starts with acetyl-CoA, the activated form of acetate, derived from glycolysis and pyruvate oxidation for carbohydrates and from beta oxidation of fatty acids. The two-carbon acetyl group in acetyl-CoA is transferred to the four-carbon compound of oxaloacetate to form the six-carbon compound of citrate. In a series of reactions two carbons in citrate are oxidized to CO2 and the reaction pathway supplies NADH for use in the oxidative phosphorylation and other metabolic processes. The pathway also supplies important precursor metabolites including 2-oxoglutarate. At the end of the cycle the remaining four-carbon part is transformed back to oxaloacetate. According to the genome sequence data, many organisms seem to lack genes for the full cycle, but contain genes for specific segments.

Citrate cycle, first carbon oxidation, oxaloacetate => 2-oxoglutarate (module M00010, complete in this genome):
1) Oxaloacetate + Acetyl-CoA <=> Citrate. Citrate + CoA <=> Acetyl-CoA + H2O + Oxaloacetate (R00351, EC 2.3.3.1). Catalysed by citrate synthase: CS (134054911).
2) Citrate <=> Isocitrate. Citrate <=> cis-Aconitate + H2O (R01325, EC 4.2.1.3). Catalysed by aconitate hydratase: ACO2 (134043637), ACO1 (134056250). Then: Isocitrate <=> cis-Aconitate + H2O (R01900, EC 4.2.1.3). Catalysed by aconitate hydratase: ACO2, ACO1. Alternatively: Citrate <=> Isocitrate (R01324, EC 4.2.1.3). Catalysed by aconitate hydratase: ACO2, ACO1.
3) Isocitrate => 2-Oxoglutarate. Isocitrate + NADP+ <=> Oxalosuccinate + NADPH + H+ (R01899, EC 1.1.1.42). Catalysed by isocitrate dehydrogenase: IDH1 (134047265), IDH2 (134049133). Then: Oxalosuccinate <=> 2-Oxoglutarate + CO2 (R00268, EC 1.1.1.42). Catalysed by isocitrate dehydrogenase: IDH1, IDH2. Alternatively: Isocitrate + NADP+ <=> 2-Oxoglutarate + CO2 + NADPH + H+ (R00267, EC 1.1.1.42). Catalysed by isocitrate dehydrogenase: IDH1, IDH2. Alternatively: Isocitrate + NAD+ <=> 2-Oxoglutarate + CO2 + NADH + H+ (R00709, EC 1.1.1.41). Catalysed by isocitrate dehydrogenase (NAD+): IDH3B (134044626), IDH3A (134048967).

Pyruvate oxidation, pyruvate => acetyl-CoA (module M00307, complete in this genome):
1) Pyruvate + Thiamin diphosphate => 2-(alpha-Hydroxyethyl)thiamine diphosphate. Pyruvate + Thiamin diphosphate <=> 2-(alpha-Hydroxyethyl)thiamine diphosphate + CO2 (R00014, EC 1.2.4.1). Catalysed by pyruvate dehydrogenase E1 component subunit alpha: PDHA1 (134041371); pyruvate dehydrogenase E1 component subunit beta: PDHB (134048843).
2) 2-(alpha-Hydroxyethyl)thiamine diphosphate + Enzyme N6-(lipoyl)lysine <=> [Dihydrolipoyllysine-residue acetyltransferase] S-acetyldihydrolipoyllysine + Thiamin diphosphate (R03270, EC 1.2.4.1). Catalysed by pyruvate dehydrogenase E1 component subunit alpha: PDHA1; pyruvate dehydrogenase E1 component subunit beta: PDHB.
3) [Dihydrolipoyllysine-residue acetyltransferase] S-acetyldihydrolipoyllysine <=> Acetyl-CoA + Enzyme N6-(dihydrolipoyl)lysine. Acetyl-CoA + Enzyme N6-(dihydrolipoyl)lysine <=> CoA + [Dihydrolipoyllysine-residue acetyltransferase] S-acetyldihydrolipoyllysine (R02569, EC 2.3.1.12). Catalysed by pyruvate dehydrogenase E2 component (dihydrolipoyllysine-residue acetyltransferase): DLAT (134053593).
Alternative to steps 1-3: Pyruvate => Acetyl-CoA. Pyruvate + CoA + NAD+ <=> Acetyl-CoA + CO2 + NADH + H+ (R00209, EC 1.2.1.104). Catalysed by pyruvate dehydrogenase E1 component subunit alpha: PDHA1; pyruvate dehydrogenase E1 component subunit beta: PDHB; dihydrolipoyl dehydrogenase: DLD (134043395); pyruvate dehydrogenase E2 component (dihydrolipoyllysine-residue acetyltransferase): DLAT.
4) Enzyme N6-(dihydrolipoyl)lysine <=> Enzyme N6-(lipoyl)lysine. Enzyme N6-(dihydrolipoyl)lysine + NAD+ <=> Enzyme N6-(lipoyl)lysine + NADH + H+ (R07618, EC 1.8.1.4). Catalysed by dihydrolipoyl dehydrogenase: DLD.

Citrate cycle (TCA cycle, Krebs cycle) (module M00009, partly present):
1) Acetyl-CoA + Oxaloacetate <=> Citrate. Reaction R00351 (CS), as in step 1 of module M00010.
2) Citrate <=> Isocitrate. Reaction R01325 (ACO2, ACO1), as in step 2 of module M00010. Then: Reaction R01900 (ACO2, ACO1), as in step 2 of module M00010. Alternatively: Reaction R01324 (ACO2, ACO1), as in step 2 of module M00010.
3) Isocitrate => 2-Oxoglutarate. Reaction R01899 (IDH1, IDH2), as in step 3 of module M00010. Then: Reaction R00268 (IDH1, IDH2), as in step 3 of module M00010. Alternatively: Reaction R00267 (IDH1, IDH2), as in step 3 of module M00010. Alternatively: Reaction R00709 (IDH3B, IDH3A), as in step 3 of module M00010.
4) 2-Oxoglutarate + Enzyme N6-(lipoyl)lysine => [Dihydrolipoyllysine-residue succinyltransferase] S-succinyldihydrolipoyllysine. 2-Oxoglutarate + Thiamin diphosphate <=> 3-Carboxy-1-hydroxypropyl-ThPP + CO2 (R00621, EC 1.2.4.2). Catalysed by 2-oxoglutarate dehydrogenase E1 component: OGDHL (134045980), OGDH (134054753). Then: 3-Carboxy-1-hydroxypropyl-ThPP + Enzyme N6-(lipoyl)lysine <=> [Dihydrolipoyllysine-residue succinyltransferase] S-succinyldihydrolipoyllysine + Thiamin diphosphate (R03316, EC 1.2.4.2). Catalysed by 2-oxoglutarate dehydrogenase E1 component: OGDHL, OGDH. Alternatively: 2-Oxoglutarate + Enzyme N6-(lipoyl)lysine <=> [Dihydrolipoyllysine-residue succinyltransferase] S-succinyldihydrolipoyllysine + CO2 (R01700, EC 1.2.4.2). Catalysed by 2-oxoglutarate dehydrogenase E1 component: OGDHL, OGDH.
5) [Dihydrolipoyllysine-residue succinyltransferase] S-succinyldihydrolipoyllysine <=> Succinyl-CoA + Enzyme N6-(dihydrolipoyl)lysine. Succinyl-CoA + Enzyme N6-(dihydrolipoyl)lysine <=> CoA + [Dihydrolipoyllysine-residue succinyltransferase] S-succinyldihydrolipoyllysine (R02570, EC 2.3.1.61). Catalysed by 2-oxoglutarate dehydrogenase E2 component (dihydrolipoamide succinyltransferase): DLST (134045377).
6) Enzyme N6-(dihydrolipoyl)lysine <=> Enzyme N6-(lipoyl)lysine. Reaction R07618 (DLD), as in step 4 of module M00307.
7) Succinyl-CoA <=> Succinate. GTP + Succinate + CoA <=> GDP + Orthophosphate + Succinyl-CoA (R00432, EC 6.2.1.4). Catalysed by succinyl-CoA synthetase alpha subunit: SUCLG1 (134044190); succinyl-CoA synthetase beta subunit: SUCLA2 (134041246), SUCLG2 (134048701). Alternatively: ITP + Succinate + CoA <=> IDP + Orthophosphate + Succinyl-CoA (R00727, EC 6.2.1.4). Catalysed by succinyl-CoA synthetase alpha subunit: SUCLG1; succinyl-CoA synthetase beta subunit: SUCLA2, SUCLG2.
8) Succinate <=> Fumarate. Quinone + Succinate <=> Hydroquinone + Fumarate (R02164, EC 1.3.5.1). Catalysed by succinate dehydrogenase (ubiquinone) flavoprotein subunit: SDHA (134057784); succinate dehydrogenase (ubiquinone) iron-sulfur subunit: SDHB (134052874); succinate dehydrogenase (ubiquinone) cytochrome b560 subunit: SDHC (134055244).
9) Fumarate <=> (S)-Malate. (S)-Malate <=> Fumarate + H2O (R01082, EC 4.2.1.2). Catalysed by fumarate hydratase, class II: FH (134048430).
10) (S)-Malate <=> Oxaloacetate. (S)-Malate + NAD+ <=> Oxaloacetate + NADH + H+ (R00342, EC 1.1.1.37). Catalysed by malate dehydrogenase: MDH1 (134042291); malate dehydrogenase: MDH2 (134052484).

Further reactions:
Acetyl-CoA + Oxaloacetate <=> Citrate. ATP + Citrate + CoA <=> ADP + Orthophosphate + Acetyl-CoA + Oxaloacetate (R00352, EC 2.3.3.8). Catalysed by ATP citrate (pro-S)-lyase: ACLY (134053051).
Oxaloacetate => Phosphoenolpyruvate. GTP + Oxaloacetate <=> GDP + Phosphoenolpyruvate + CO2 (R00431, EC 4.1.1.32). Catalysed by phosphoenolpyruvate carboxykinase (GTP): PCK1 (134051393).
Oxaloacetate => Phosphoenolpyruvate. ITP + Oxaloacetate <=> IDP + Phosphoenolpyruvate + CO2 (R00726, EC 4.1.1.32). Catalysed by phosphoenolpyruvate carboxykinase (GTP): PCK1.

Modules complete in this genome:
Citrate cycle, first carbon oxidation, oxaloacetate => 2-oxoglutarate (M00010)
Gluconeogenesis, oxaloacetate => fructose-6P (M00003)
Pyruvate oxidation, pyruvate => acetyl-CoA (M00307)
